AGORA2 Paludibacter propionicigenes WB4: Exchange/demand reaction
Organism: Paludibacter propionicigenes WB4
413 reactions and 99 genes.
Reactions are grouped by the subsystem they have in other AGORA2 strains.

reaction | equation | compartment | EC | gene rule | PMID
DM_atp_c_: Demand for ATP, Cytosolic | ATP + H2O → ADP + H+ + phosphate | cytoplasm | - | - | -
dreplication: DNA replication | → DNA replication | cytoplasm | - | PALPR_RS12165 and PALPR_RS04050 and PALPR_RS12035 and PALPR_RS10150 and PALPR_RS09490 and PALPR_RS14530 and (PALPR_RS07895 or PALPR_RS11160) and unknown genes and PALPR_RS03590 and PALPR_RS08945 and unknown gene and PALPR_RS08970 and PALPR_RS05275 and unknown gene and PALPR_RS08875 and unknown genes and PALPR_RS08385 and PALPR_RS00710 and PALPR_RS00015 and unknown gene and PALPR_RS01000 | -
pbiosynthesis: Protein biosynthesis | → Protein biosynthesis | cytoplasm | - | PALPR_RS06635 and PALPR_RS12420 and PALPR_RS12280 and PALPR_RS12320 and PALPR_RS15160 and PALPR_RS09365 and PALPR_RS12365 and PALPR_RS12285 and PALPR_RS12330 and PALPR_RS01335 and PALPR_RS12375 and PALPR_RS12345 and PALPR_RS01435 and PALPR_RS12315 and PALPR_RS12455 and PALPR_RS12310 and PALPR_RS06390 and PALPR_RS08925 and PALPR_RS12405 and PALPR_RS12270 and PALPR_RS12410 and unknown gene and PALPR_RS12305 and PALPR_RS06035 and PALPR_RS12300 and PALPR_RS05840 and unknown gene and PALPR_RS08355 and PALPR_RS12295 and PALPR_RS07410 and PALPR_RS12355 and PALPR_RS06645 and PALPR_RS03385 and PALPR_RS08620 and PALPR_RS09655 and PALPR_RS05845 and PALPR_RS06640 and PALPR_RS10540 and PALPR_RS12370 and unknown gene and PALPR_RS14275 and PALPR_RS06095 and PALPR_RS12400 and unknown gene and PALPR_RS15710 and PALPR_RS01615 and PALPR_RS12290 and PALPR_RS06400 and PALPR_RS12380 and PALPR_RS06395 and PALPR_RS08610 and PALPR_RS09200 and PALPR_RS06570 and PALPR_RS12265 and PALPR_RS14455 and PALPR_RS08615 and PALPR_RS03140 and PALPR_RS12960 and PALPR_RS12970 and PALPR_RS10995 and PALPR_RS12325 and PALPR_RS08550 and PALPR_RS06625 and unknown gene and PALPR_RS01620 and unknown gene and PALPR_RS01625 and PALPR_RS10400 and PALPR_RS06460 and PALPR_RS06100 and PALPR_RS12350 and PALPR_RS12360 and PALPR_RS12340 and PALPR_RS13390 and PALPR_RS11360 and PALPR_RS14265 and PALPR_RS12335 | -
rtranscription: RNA transcription | → RNA transcription | cytoplasm | - | PALPR_RS12415 and unknown gene and PALPR_RS10920 and PALPR_RS09950 and PALPR_RS14420 and unknown gene and (PALPR_RS06875 or PALPR_RS12535) and PALPR_RS10770 and PALPR_RS08630 and PALPR_RS00550 and unknown gene and PALPR_RS08625 and PALPR_RS05185 | -
Boundary reactions, cytoplasm, leaves the system: 4-Hydroxy-benzyl alcohol.
Boundary reactions, extracellular, both ways: 1-hydroxy S-ibuprofen; 1-hydroxy S-ibuprofen-glucuronide; 1-OH-midazolam-glucuronide; 1-OH-midazolam; meso-2,6-Diaminoheptanedioate; 2-hydroxy-atorvastatin-acid / ortho-hydroxy-atorvastatin acid; 2-hydroxy-atorvastatin-acyl-glucuronide; 2-hydroxy-atorvastatin-lactone / ortho-hydroxy-atorvastatin lactone; 2-hydroxy-atorvastatin-lactone-glucuronide; 2-hydroxy-S-ibuprofen; 2-hydroxy S-ibuprofen-glucuronide; 2-Hydroxycarbamazepine; 2-Hydroxy Carbamazepine Glucuronide; 2-Hydroxymetronidazole; 2-Hydroxymetronidazole Glucuronide; 3-hydroxy S-ibuprofen; 3-hydroxy S-ibuprofen-glucuronide; 3-methoxy-acetaminophen; 3-Hydroxycarbamazepine; 3-Hydroxy Carbamazepine Glucuronide; 3-Hydroxydesloratadine; 3-Hydroxydesloratadine Glucuronide; 3-Hydroxy N-Desethylamiodarone (3-Hydroxy_MDEA) (M8); 3-Hydroxy N-Desethylamiodarone Glucuronide (3-Hydroxy_MDEA_Glc) (M15); 3-Hydroxymorphinan; 3-Hydroxymorphinan O-Glucuronide; 4-Dehydroxytempol; 4-Dehydroxytempol 1-O-Glucuronide; 4-OH-midazolam-glucuronide; 4-Hydroxydiclofenac; 4-Hydroxydiclofenac Glucuronide; 4-Hydroxybenzyl Ketoprofen; 4-Hydroxybenzyl Ketoprofen Glucuronide; 4-Hydroxy Levamisole (M1); 4-Hydroxy Levamisole Glucuronide; 4-Hydroxymethamphetamine; 4-Hydroxymethamphetamine Glucuronide; 4-Hydroxypropanolol; 4-Hydroxypropranolol Glucuronide; 4-Hydroxytriazolam; 4-Hydroxy Triazolam Glucuronide; 4-Hydroxyvoriconazole; 4-Hydroxyvoriconazole Glucuronide; 4-OH-midazolam; 5-Hydroxy-Sulfapyridine; 5-Hydroxy-Sulfapyridine-O-Glucuronide; 5-hydroxy-fluvastatin; 5-hydroxy-fluvastatin-glucuronide; 6-beta-OH-gliclazide; 6-beta-OH-gliclazide-glucuronide; 6-hydroxy-fluvastatin; 6-hydroxy-fluvastatin-glucuronide; 7-beta-OH-gliclazide; 7-beta-OH-gliclazide-glucuronide; 7-hydroxy-Efavirenz; 7-hydroxy-Efavirenz Glucuronide; 8,14-Dihydroxyefavirenz; 8,14-Dihydroxyefavirenz Glucuronide; 8-hydroxy-Efavirenz; 8-hydroxy-Efavirenz Glucuronide; N-Hydroxylated Phenacetin; N-Hydroxylated Phenacetin Glucuronide; R-6-Hydroxywarfarin; R-6-Hydroxywarfarin Glucuronate; R-7-Hydroxywarfarin; R-7-Hydroxy Warfarin Glucuronate; R-8-Hydroxywarfarin; R-8-Hydroxywarfarin Glucuronate; S-4-Hydroxywarfarin; S-4-Hydroxywarfarin Glucuronate; S-6-Hydroxywarfarin; S-6-Hydroxywarfarin Glucuronate; Tyr-194 of apo-glycogenin protein (primer for glycogen synthesis); L-arabinitol; Acetate; Acetyl 4-Aminobenzoylglycine; Acetyl 4-Aminobenzoylglycine Glucuronide; acetaminophen/ paracetamol; Acetaminophen Glucuronide; Acetaminophen glucuronide; Adenosine; Adenosylcobalamin; 4-Hydroxyalprazolam; 4-Hydroxyalprazolam Glucuronide; Alpha-Hydroxyalprazolam; Alpha-Hydroxyalprazolam Glucuronide; Desmethylalfentanil (AM14); Desmethylalfentanil Glucuronide (AM14 Glucuronide); AM1c (cyclosporine); AM1c-glucuronide (cyclosporine); N-(4-Hydroxyphenyl)Propanamide (AM5); N-(4-Hydroxyphenyl)Propanamide Glucuronide (AM5 Glucuronide); Desmethylnoralfentanil (AM6); Desmethylnoralfentanil Glucuronide (AM6 Glucuronide); Amiodarone; Carboxylamiodarone (M12); Carboxylamiodarone Glucuronide (M19); Amiodarone Glucuronide (M16); 4-Aminobenzoylglycine; 4-Aminobenzoylglycine Glucuronide; Oxidation Product Of M3 M6; Amantadine M6 Glucuronide; D-Arabinose; L-arabinose; Arabinotriose; L-arginine; atorvastatin-acid; atorvastatin-acyl-glucuronide / G2; atorvastatin-ether-glucuronide -G1; atorvastatin-lactone; atorvastatin-lactone-ether-glucuronide / G3; (Bis-(P-Hydroxyphenyl)-Pyridyl-2-Methane; Bis-(P-Hydroxy-Phenyl)-Pyridyl-2-Methane Glucuronide; BILR 355; BILR M10; BILR M12; BILR M14; BILR M15; BILR M16; BILR M7; Brivudine; Bosentan; Bosentan Glucuronide; (E)-5-(2-Bromovinyl)Uracil; benzoate; Benzoic Acid Glucuronide; calcium(2+); S-carboxy ibuprofen; S-carboxy ibuprofen glucuronide; Cob(I)alamin; Cob(II)alamin; Carbamazepine; Carbamazepine Glucuronide; Cadmium; CD6168; CD6168 Glucuronide; cellobiose; Chloramphenicol; Chloramphenicol 3-Glucuronide; Citrate; Chloride; Celecoxib; Carboxycelecoxib; Carboxycelecoxib Glucuronide; Celecoxib Glucuronide; Clopidogrel Carboxylic Acid; Clopidogrel Acyl-Beta-D-Glucuronide; Carbon dioxide; Co2+; cerivastatin-M1.
Boundary reactions, extracellular, both ways: cerivastatin-M23; Cu2+; cerivastatin-M1-glucuronide; cerivastatin-M23-glucuronide; Cytidine; Deaminated Amiodarone (M5); Deaminated Amiodarone Glucuronide (M14); 2-deoxyadenosine; Diclofenac; Diclofenac Acyl Glucuronide; Deoxycytidine; Di-N-Desethylamiodarone (DDEA); Di-N-Desethylamiodarone Glucuronide Conjugate (DDEA_Glc); Desmethylastemizole; Desmethylastemozole Glucuronide; Gemcitabine; 2,2-Difluorodeoxyuridine; Deoxyguanosine; Digoxin; Digoxin 16-Glucuronide; Deoxyinosine; Deleobuvir; Deleobuvir Glucuronide; 5-O-Desmethyl Donepezil; 6-O-Desmethyldonepezil; Donepezil Metabolite M11; Donepezil Metabolite M12; Donepezil Metabolite M13; Donepezil Metabolite M14; Donepezil Metabolite M9; Etravarine Dihydroxylated (M4, M5, M6); Etravarine Dihydroxylated Glucuronide; Dihydroxyvoriconazole; Dihydroxyvoriconazole Glucuronide; Deoxyuridine; Dextrorphan; Dextrorphan O-Glucuronide; Efavirenz; Efavirenz Glucuronide; Eltrombopag; Eltrombopag Glucuronide (M2); Eltrombopag M3 (Glucuronide Conjugate); Eltrombopag M4 (Glucuronide Conjugate); Estradiol c; Estriol c; Estrone cytosol; Ethanolamine; Ezetimibe; Ezetimibe Glucuronide; Fe2+; Fe3+; D-Fructose; Fumarate; fluvastatin; fluvstatin-glucuronide; des-isopropyl-dihydro-fluvastatin-tetranor; des-isopropyl-dihydro-fluvastatin-tetranor-glucuronide; D-Galactose; D-Galacturonate; glycolaldehyde; glucuronide-conjugate of 3-methoxy-acetaminophen; D-glucose; D-glucuronate; Galantamine; Galantamine Glucuronide; glycogen, structure 2 (glycogenin-1,6-{7[1,4-Glc], 4[1,4-Glc]}); glycogen, structure 4 (glycogenin-1,6-{2[1,4-Glc], [1,4-Glc]}); glycogen, structure 5 (glycogenin-2[1,4-Glc]); Gemfibrozil; Gemfibrozil 1-O-Beta-Glucuronide; Gemfibrozil M1 (4-Ring Hydroxylated Metabolite); Gemfibrozil M2 (Benzyl Alcohol Metabolite); Gemfibrozil M3 (Benzoic Acid Metabolite); M3 Glucuronide; M2 Glucuronide; M1 Glucuronide; Guanosine; glucuronide-thiomethyl-acetaminophen conjugate; proton; Water; Hydrogen sulfide; Hg2+; Hesperetin; Hesperetin 3,7-Diglucuronide; Hesperetin 3-O-Glucuronide (Aglycone Of Hesperidin); Hesperetin 3-O-Sulfate; Hesperetin 3-O-Glucuronide 7-Sulfate; Hesperetin 7-O-Glucuronide (Aglycone Of Hesperidin); Hesperetin 7-O-Sulfate; Hesperetin 7-O-Glucuronide 3-Sulfate; Hypoxanthine; ibuprofen-S; ibuprofen acyl glucuronide; Indomethacin; Indomethacin Glucuronide; Indole; Inosine; Indinavir; Indanyl Glucuronide M1; Isosorbide 5-Mononitrate; Isosorbide 5-Mononitrate 2-Beta-D-Glucuronide; potassium; Ketoprofen (2-(3-Benzoylphenyl)Propionic Acid); Ketoprofen Glucuronide; Lactulose; L-leucine; Losartan-E3174/ losartan-M6; Losartan; Losartan-N1-glucuronide; Losartan-M4 (glucuronide derivative); Losartan-N2-glucuronide / Losartan-M7; L-lysine; Maltose; Maltohexaose; maltotriose; D-Mannose; mannotriose (beta-1,4); Midazolam; Midazolam Glucuronide; Midazolam-Glucuronide; Melibiose; magnesium; Misonidazole; Misonidazole Glucuronide; Mn2+; Morphine; Morphine 3-Glucuronide; Morphine 6-Glucuronide; Metronidazole; Metronidazole Beta-D-Glucuronide; Sodium; Ammonium; Nisoldipine (M5); Nisoldipine (M5) Glucuronide; Norverapamil; Norverapamil Glucuronide; O2; O-Desmethylepigalantamine; O-Desmethylepigalantamine Glucuronide; O-Desmethylgalantamine; O-Desmethylgalantamine Glucuronide; Etravarine Monohydroxylated (M1, M2, M3); Etravarine Monohydroxylated Glucuronide (M7); P-Hydroxyphenobarbital; Phenobarbital O-Glucuronide; Lead; Protoheme; p-hydroxyphenylpropionic acid; 3-(3-Hydroxyphenyl)Propionate Glucuronide; Phenacetin Glucuronide.
Boundary reactions, extracellular, both ways: hydrogenphosphate; Propionate; Diphosphate; Probenecid; Probenecid Acyl Beta-D-Glucuronide; Prontosil; Prontosil Glucuronide; Propranolol; Propranolol Glucuronide; Paroxetine Mi; Paroxetine Mii; Paroxetine Mii Glucuronide; Paroxetine Mi Glucuronide; Putrescine; pitavastatin; pitavastatin-glucuronide; pravastatin; pravastatin glucuronide; R406; Lactam N-Glucuronide Of R406; R529; Glucuronide R529; Regorafenib; Repaglinide; Repaglinide Acyl-Beta-D-Glucuronide; SKF 104557 (N-Despropyl Ropinirole); SKF 104557 Carbamyl Glucuronide; SKF 96990; SKF 96990 Glucuronide; Hydroxy Ropinirole; SKF 89124 Glucuronide; rosuvastatin; rosuvastatin-glucuronide; Sb-611855 (Intermediate Of M3); Sb_Y (Intermediate Of M4); SCH 488128; SCH 57871; SCH 57871 Glucuronide; L-serine; Nw 1689 (N-Dealkylated Safinamide); Nw 1689 Acyl Glucuronide; Sulfathiazole; Sulfathiazole Glucuronide; Siroheme; simvastatin-acyl-glucuronide; 2-Sulfamoylacetylphenol; 2-Sulfamoylacetylphenol Glucuronide; simvastatin dihydroxy acid form; SN-38; SN38 glucuronide; sulfate; Spermidine; Sulfinpyrazone; Sulfinpyrazone Glucuronide; Sulfinpyrazone Sulfone; Sulfinpyrazone Sulfone Glucuronide; Sorivudine; Sitagliptin; Sitagliptin M3 (Ether Glucuronide Conjugate Of A Hydroxylated Derivative); Sitagliptin M4 (N-Carbomyl Glucuronide Conjugate); starch, structure 1 (1,6-{7[1,4-Glc], 4[1,4-Glc]}); starch, structure 2 (1,6-{2[1,4-Glc], [1,4-Glc]}); Succinate; N-(2-Methyl-3-Chlorophenyl)-Anthranilic Acid; Troglitazone; Troglitazone Glucuronide; Thiamin; L-threonine; thiomethyl-sulphoxide-conjugate-acetaminophen; Thymidine; Tolfenamic Acid; Tolfenamic Acid 1A; Tolfenamic Acid 1B; Tolfenamic Acid 1X; Tolfenamic Acid 2; Tolfenamic Acid 2A; Tolfenamic Acid 3; Tolfenamic Acid 4; N-(2-Hydroxymethyl-3-Chlorophenyl)-Anthranilic Acid; N-(2-Hydroxymethyl-3-Chloro-4-Hydroxyphenyl)-Anthranilic Acid; N-(2-Formyl-3-Chlorophenyl) Anthranilic Acid; N-(2-Methyl-3- Chloro-4-Hydroxyphenyl)-Anthranilic Acid; Tolfenamic Acid M4A; N-(2-Methyl-3-Chloro-5-Hydroxyphenyl)-Anthranilic Acid; Tolfenamic Acid M5A; Tolfenamic Acid M5B; N-(2-Carboxy-3-Chlorophenyl)-Anthranilic Acid; N-(2-Methyl-3-Chloro-4-Metoxyphenyl)-Anthranilic Acid; Telmisartan; Telmisartan Glucuronide; thiomethyl-conjugate-acetaminophen; Tolcapone; Tolcapone N-Acetyl Amino Metabolite; Tolcapone N-Acetyl Amino Glucuronide; Tolcapone Amine Derivative; Tolcapone Amine Glucuronide; Tolcapone 3-Beta-D-Glucuronide; Tempol 1-O-Glucuronide And 4-O-Glucoside; Tempol 4-O-Glucoside; Tempol 4-O-Glucuronide; Tempol Hydroxylamine; thiomethyl-sulphoxide-acetaminophen-glucuronide; uracil; Uridine; aldehydo-D-xylose; Zinc.
Boundary reactions, cytoplasm, both ways: Produced biomass; Peptidoglycan polymer (n-1 subunits).